Organism: Drosophila melanogaster

Inferred computationally, by protein orthology, from the curated human pathway; names of forms and residue numbers follow that pathway's proteins.

Steps (the source gives no order):

Reaction 1: Inactivation of PLC beta
Reaction: Activated PLC beta 1/4 [plasma membrane] + H2O [cytosol] → PLC-beta [cytosol] + Pi [cytosol] + G-protein alpha:GDP [plasma membrane]
Where:
  Activated PLC beta 1/4 = complex of PLC-beta, G protein alpha:GTP complex
  PLC-beta = any of PLCB1 (Plc21C), PLCB2 (Plc21C), PLCB3 (Plc21C), PLCB4 (norpA)
  G protein alpha:GTP complex = complex of GTP, GNAQ (Galphaq)
  G-protein alpha:GDP = complex of GNAQ (Galphaq), GDP
PMID: 1322796

Reaction 2: PIP2 hydrolysis
Reaction: PIP2 [plasma membrane] + H2O [cytosol] → DAGs [plasma membrane] + IP3 [cytosol]
Enzyme or catalyst: Activated PLC beta 1/4 [plasma membrane], phosphatidylinositol-4,5-bisphosphate phospholipase C activity (EC 3.1.4.11)
Where:
  PIP2 = 1-phosphatidyl-1D-myo-inositol 4,5-bisphosphate(5-)
  DAGs = diglyceride
  IP3 = 1D-myo-inositol 1,4,5-trisphosphate(6-)
PMID: 11118617

Members (sub-pathways included) (34): ACXA, ACXB, ACXC, ACXD, ACXE, Ac13E, Ac3, Ac76E, Ac78C, CG12069, CG17528, CG31960, CG32301, CG32305, CG43373, Galphaq, Gprk1, Pde1c, Pka-C1, Pka-C2, Pka-R1, Pka-R2, Pkc53E, Pkcdelta, Plc21C, TpnC25D, TpnC4, TpnC41C, TpnC47D, TpnC73F, azot, inaC, norpA, rut

Pathway: PLC beta mediated events
Reactome R-DME-112043

Parent pathway: G-protein mediated events
Sub-pathways:
- Ca-dependent events

PMID: 1335363, 9218123, 16183910